Organism: Afifella marina DSM 2698. Proteins placed by automatic annotation (unreviewed entries).

Sub-pathway: 5-phospho-alpha-D-ribose 1-diphosphate from D-ribose 5-phosphate (route I)
Step 1 of 1: ribose-phosphate diphosphokinase (EC 2.7.6.1). Genes: prs (SAMN03080610_03094, A0A1G5P244)
  D-ribose 5-phosphate + ATP = 5-phospho-alpha-D-ribose 1-diphosphate + AMP + H(+) [RHEA:15609]

Sub-pathway: 5-phospho-alpha-D-ribose 1-diphosphate from D-ribose 5-phosphate (route II)
Step 3 of 3: ribose 1,5-bisphosphate phosphokinase (EC 2.7.4.23). Genes: phnN (SAMN03080610_01023, A0A1G5MU40)
  alpha-D-ribose 1,5-bisphosphate + ATP = 5-phospho-alpha-D-ribose 1-diphosphate + ADP [RHEA:20109]

Not placed at a step:
Member: phosphopentomutase (EC 5.4.2.7). Genes: deoB (SAMN03080610_00102, A0A1G5M6W6)
  alpha-D-ribose 1-phosphate = D-ribose 5-phosphate [RHEA:18793]
  2-deoxy-alpha-D-ribose 1-phosphate = 2-deoxy-D-ribose 5-phosphate [RHEA:27658]

Pathway: 5-phospho-alpha-D-ribose 1-diphosphate biosynthesis (metabolic intermediate biosynthesis) in Afifella marina DSM 2698.
